Organism: Crossiella cryophila. Proteins placed by automatic annotation (unreviewed entries).

Member: anhydro-N-acetylmuramic acid kinase (EC 2.7.1.170). Genes: anmK (HNR67_008181, A0A7W7CIY3)
  1,6-anhydro-N-acetyl-beta-muramate + ATP + H2O = N-acetyl-D-muramate 6-phosphate + ADP + H(+) [RHEA:24952]

Pathway: 1,6-anhydro-N-acetylmuramate degradation (amino-sugar metabolism) in Crossiella cryophila.
